One subsystem of EMBL GEMs Streptomyces azureus ATCC 14921, a genome-scale metabolic model of Streptomyces azureus ATCC 14921: 9 reactions and 8 genes.
The model file names no subsystems; reactions are grouped by the subsystem or pathway that their identifiers have in BiGG, VMH, KEGG or MetaCyc, so a group may be only a fragment of its pathway.

- D-Alanyl-D-alanine + H2O → 2 D-Alanine in the extracellular space. D alanyl aminopeptidase (EC 3.4.13.22), encoded by WP_059420044.1.
- (R)-2,3-Dihydroxy-3-methylpentanoate → H2O + R 2 Oxo 3 methylpentanoate in the cytosol. Dihydroxy acid dehydratase  2 3 dihydroxy 3 methylpentanoate, encoded by WP_059417341.1.
- H2O + L-Isoleucine + NAD+ ⇌ H+ + NADH + Ammonium + R 2 Oxo 3 methylpentanoate in the cytosol. Isoleucine dehydrogenase (EC 1.4.1.20, 1.4.1.9), encoded by WP_059420594.1.
- Reduced glutathione + H2O ⇌ Cys-Gly + L-Glutamate in the extracellular space. Gamma glutamyltransferase (EC 3.4.19, 3.4.19.13), encoded by WP_059422981.1.
- H2O + 4-Imidazolone-5-propanoate → N-Formimidoyl-L-glutamate in the cytosol. Imidazolonepropionase (EC 3.5.2, 3.5.2.7), encoded by WP_059418295.1.
- O-Succinyl-L-homoserine + Methanethiol → H+ + L-Methionine + Succinate in the cytosol. O succinylhomoserine lyase  methanethiol (EC 4.2.99.9), encoded by WP_078945357.1.
- L-Cysteine + H2O → H+ + Hydrogen sulfide + Ammonium + Pyruvate in the cytosol. Tryptophanase  L cysteine (EC 4.4.1.1, 4.4.1.28, 4.4.1.8), encoded by WP_059414792.1.
- 2-Oxoglutarate + L Ornithine → L-Glutamate + L-Glutamate 5-semialdehyde in the cytosol. Ornithine transaminase (EC 2.6.1.13), encoded by WP_059417675.1.
- N2-Acetyl-L-ornithine + L-Glutamate ⇌ N-Acetyl-L-glutamate + L Ornithine in the cytosol. Ornithine transacetylase (EC 2.3.1.35), no gene assigned.

Genes: WP_059420044.1, WP_059417341.1, WP_059422981.1, WP_059420594.1, WP_059418295.1, WP_059417675.1, WP_078945357.1, WP_059414792.1

Subsystem: Amino acids and related molecules